A KEGG organism pathway
Organism: Marinilongibacter aquaticus (Prokaryotes > Bacteria > Bacteroidota > Marinilongibacter)
Derived from the reference map by orthology, which does not show that the pathway is active here.
Only part of this genome's gene assignments is listed here.

[Genes]
- htpG (LAG90_06995): molecular chaperone HtpG [K04079]

The pathway described above: Protein processing in endoplasmic reticulum - Marinilongibacter aquaticus
KEGG pathway maqa04141
Class: Genetic Information Processing > Folding, sorting and degradation
